MapMan bin: Cell cycle organisation > germline development > embryogenesis > E3 ubiquitin protein ligase (RHF)
Species: Oryza sativa Kitaake
Database: MapMan bin assignment (PLAZA 5.0)
Identifier: 13.7.4.4
Parent bin: Cell cycle organisation > germline development > embryogenesis

Genes assigned to this bin (2):
- OsKitaake03g368200
- OsKitaake11g173100
